Organism: Salpingoeca rosetta. Proteins placed by automatic annotation (unreviewed entries).

Sub-pathway: (R)-pantothenate from (R)-pantoate and beta-alanine
Step 1 of 1: pantoate--beta-alanine ligase (AMP-forming) (EC 6.3.2.1); 3-methyl-2-oxobutanoate hydroxymethyltransferase (EC 2.1.2.11). Genes: PTSG_12264 (F2UAL1)
  (R)-pantoate + beta-alanine + ATP = (R)-pantothenate + AMP + diphosphate + H(+) [RHEA:10912]
  (6R)-5,10-methylene-5,6,7,8-tetrahydrofolate + 3-methyl-2-oxobutanoate + H2O = 2-dehydropantoate + (6S)-5,6,7,8-tetrahydrofolate [RHEA:11824]

Pathway: (R)-pantothenate biosynthesis (cofactor biosynthesis) in Salpingoeca rosetta.
